Glycerophospholipid metabolism in Butyricimonas sp. Marseille-P4593 (metagenomic species pangenome msp_0117)
Subsystem of Gut microbiome atlas model msp_0117, a genome-scale metabolic model of Butyricimonas sp. Marseille-P4593 (metagenomic species pangenome msp_0117). It holds 10 reactions.
The model file names no subsystems; reactions are grouped by the subsystem or pathway that their identifiers have in BiGG, VMH, KEGG or MetaCyc, so a group may be only a fragment of its pathway.

- H2O + Glycerophosphocholine → Glycerol-3-phosphate + Choline in the cytosol. sn-Glycero-3-phosphocholine glycerophosphohydrolase (EC 3.1.4.2, 3.1.4.46), no gene assigned.
- FAD + Glycerol-3-phosphate ⇌ Glycerone-phosphate + FADH2 in the cytosol. sn-Glycerol-3-phosphate:(acceptor) 2-oxidoreductase (EC 1.1.99.5), no gene assigned.
- NADH + H+ + Glycerone-phosphate → NAD + Glycerol-3-phosphate in the cytosol. sn-Glycerol-3-phosphate:NAD+ 2-oxidoreductase (EC 1.1.1.8, 1.1.1.94, 1.1.1.261), no gene assigned.
- CTP + Glycerol-3-phosphate ⇌ PPi + CDPglycerol in the cytosol. CTP:sn-glycerol-3-phosphate cytidylyltransferase (EC 2.7.7.39), no gene assigned.
- H2O + Glycerophosphoethanolamine → Glycerol-3-phosphate + Aminoethanol in the cytosol. sn-Glycero-3-phosphoethanolamine glycerophosphohydrolase (EC 3.1.4.2, 3.1.4.46), no gene assigned.
- CTP + Phosphocholine ⇌ PPi + CDPcholine in the cytosol. CTP:choline-phosphate cytidylyltransferase (EC 2.7.7.15), no gene assigned.
- CTP + 1,2-diacyl-sn-glycerol 3-phosphate ⇌ PPi + CDP-diacylglycerol in the cytosol. CTP:phosphatidate cytidyltransferase (EC 2.7.7.41), no gene assigned.
- CDP-diacylglycerol + Phosphatidylglycerol → CMP + Cardiolipin in the cytosol. rxn06081 (EC 2.7.8.-), no gene assigned.
- 2 Phosphatidylglycerol ⇌ Glycerol + Cardiolipin in the cytosol. cardiolipin synthase (EC 2.7.8.-), no gene assigned.
- H+ + ps_BS → CO2 + Phosphatidylethanolamine in the cytosol. Phsophatidyl-L-serine carboxy-lyase (EC 4.1.1.65), no gene assigned.